Gluconeogenesis in Proteus vulgaris

Class: Carbohydrate biosynthesis. Proteins placed by automatic annotation (unreviewed entries).

Member: pyruvate, water dikinase (EC 2.7.9.2). Genes: ppsA (GTH24_08060, A0A6G6SJC0)
  pyruvate + ATP + H2O = phosphoenolpyruvate + AMP + phosphate + 2 H(+) [RHEA:11364]
Member: glucose-6-phosphate isomerase (EC 5.3.1.9). Genes: pgi (GTH24_18135, A0A6G6SMR1)
  alpha-D-glucose 6-phosphate = beta-D-fructose 6-phosphate [RHEA:11816]
Member: triose-phosphate isomerase (EC 5.3.1.1). Genes: tpiA (GTH24_00355, A0A6G6SF18)
  D-glyceraldehyde 3-phosphate = dihydroxyacetone phosphate [RHEA:18585]
Member: phosphoenolpyruvate carboxykinase (ATP) (EC 4.1.1.49). Genes: pckA (GTH24_19495, A0A6G6SQJ0)
  oxaloacetate + ATP = phosphoenolpyruvate + ADP + CO2 [RHEA:18617]
